Organism: Geodermatophilus poikilotrophus. Proteins placed by automatic annotation (unreviewed entries).

Sub-pathway: L-serine from 3-phospho-D-glycerate
Step 1 of 3: phosphoglycerate dehydrogenase (EC 1.1.1.95); 2-oxoglutarate reductase (EC 1.1.1.399). Genes: SAMN04488546_3108 (A0A1I0FZR3)
  (2R)-3-phosphoglycerate + NAD(+) = 3-phosphooxypyruvate + NADH + H(+) [RHEA:12641]
  (R)-2-hydroxyglutarate + NAD(+) = 2-oxoglutarate + NADH + H(+) [RHEA:49612]
Step 2 of 3: phosphoserine transaminase (EC 2.6.1.52). Genes: serC (SAMN04488546_2543, A0A1I0ER32)
  O-phospho-L-serine + 2-oxoglutarate = 3-phosphooxypyruvate + L-glutamate [RHEA:14329]
  4-(phosphooxy)-L-threonine + 2-oxoglutarate = (R)-3-hydroxy-2-oxo-4-phosphooxybutanoate + L-glutamate [RHEA:16573]
Step 3 of 3: phosphoserine phosphatase (EC 3.1.3.3). Genes: SAMN04488546_2123 (A0A1I0DSS4)
  O-phospho-D-serine + H2O = D-serine + phosphate [RHEA:24873]
  O-phospho-L-serine + H2O = L-serine + phosphate [RHEA:21208]

Pathway: L-serine biosynthesis (amino-acid biosynthesis) in Geodermatophilus poikilotrophus.
